EMBL GEMs Sandaracinus amylolyticus DSM 53668: Fatty acid synthesis
Organism: Sandaracinus amylolyticus DSM 53668
3 reactions and 2 genes.
The model file names no subsystems; reactions are grouped by the subsystem or pathway that their identifiers have in BiGG, VMH, KEGG or MetaCyc, so a group may be only a fragment of its pathway.

reaction | equation | compartment | EC | gene rule | PMID
B-ketoacyl synthetase (octadecanoate) | Acetyl-CoA + 23 H+ + 8 Malonyl-CoA + 16 Nicotinamide adenine dinucleotide phosphate - reduced -> 8 CO2 + 9 Coenzyme A + 7 H2O + 16 Nicotinamide adenine dinucleotide phosphate + Octadecanoate (n-C18:0) | cytosol | 2.3.1.41 | WP_053231393.1 and WP_053238080.1 | -
B-ketoacyl synthetase (n-C18:1) | Acetyl-CoA + 22 H+ + 8 Malonyl-CoA + 15 Nicotinamide adenine dinucleotide phosphate - reduced -> 8 CO2 + 9 Coenzyme A + 7 H2O + 15 Nicotinamide adenine dinucleotide phosphate + Octadecenoate (n-C18:1) | cytosol | - | WP_053231393.1 and WP_053238080.1 | -
B-ketoacyl synthetase (n-C16:1) | Acetyl-CoA + 19 H+ + 7 Malonyl-CoA + 13 Nicotinamide adenine dinucleotide phosphate - reduced -> 7 CO2 + 8 Coenzyme A + 6 H2O + Hexadecenoate (n-C16:1) + 13 Nicotinamide adenine dinucleotide phosphate | cytosol | - | WP_053231393.1 and WP_053238080.1 | -

Genes: WP_053231393.1, WP_053238080.1